Pathway: Betalain biosynthesis - Manihot esculenta (cassava)
KEGG pathway mesc00965
Organism: Manihot esculenta (cassava) (Eukaryotes > Plants > Eudicots > Spurge family)
Derived from the reference map by orthology, which does not show that the pathway is active here.
Class: Metabolism > Biosynthesis of other secondary metabolites

Reactions:
* 3,4-Dihydroxy-L-phenylalanine => 4,5-seco-Dopa. 3,4-Dihydroxy-L-phenylalanine + Oxygen <=> 4,5-seco-Dopa (R08836, EC 1.13.11.-). Catalysed by 4,5-DOPA dioxygenase extradiol: 110630336.
* 3,4-Dihydroxy-L-phenylalanine => Dopamine. 3,4-Dihydroxy-L-phenylalanine <=> Dopamine + CO2 (R02080, EC 4.1.1.28). Catalysed by aromatic-L-amino-acid/L-tryptophan decarboxylase: 110628599, 110627254.
